Vesicle trafficking > post-Golgi trafficking > target membrane fusion > membrane fusion complexes > R-type SNARE longin components > YKT6-group component
Brassica napus, MapMan bin assignment (PLAZA 5.0)

Identifier: 22.3.5.1.5.2
Parent bin: Vesicle trafficking > post-Golgi trafficking > target membrane fusion > membrane fusion complexes > R-type SNARE longin components

Genes assigned to this bin (7):
- A02p07890
- A02p08010
- A05p34930
- A10p16110
- C02p13530
- C02p13660
- C09p49980
